# Chromatin organisation > post-translational histone modification > histone deacetylation > HD1 histone deacetylase family > class-I histone deacetylase activities > SNL-HDA19 histone deacetylase complex > associated component SAP30

Organism: Panicum hallii
Source: MapMan bin assignment (PLAZA 5.0)

Genes assigned to this bin (2):
- Pahal.7G109500
- Pahal.9G304900

Identifier: 12.3.2.1.1.2.4
Parent bin: Chromatin organisation > post-translational histone modification > histone deacetylation > HD1 histone deacetylase family > class-I histone deacetylase activities > SNL-HDA19 histone deacetylase complex
